L-methionine biosynthesis via de novo pathway in Staphylococcus pseudintermedius

Class: Amino-acid biosynthesis. Proteins placed by automatic annotation (unreviewed entries).

Sub-pathway: L-homoserine from L-aspartate
Step 1 of 3: aspartate kinase (EC 2.7.2.4). Genes: EGV54_00540 (A0A3D8ZFP4)
  L-aspartate + ATP = 4-phospho-L-aspartate + ADP [RHEA:23776]
Step 2 of 3: aspartate-semialdehyde dehydrogenase (EC 1.2.1.11). Genes: asd (EGV54_00770, A0A8H9EP38)
  L-aspartate 4-semialdehyde + phosphate + NADP(+) = 4-phospho-L-aspartate + NADPH + H(+) [RHEA:24284]
Step 3 of 3: homoserine dehydrogenase (EC 1.1.1.3). Genes: EGV54_00545 (A0A1B1P146)
  L-homoserine + NADP(+) = L-aspartate 4-semialdehyde + NADPH + H(+) [RHEA:15761]

Sub-pathway: L-methionine from L-homocysteine (MetE route)
Step 1 of 1: 5-methyltetrahydropteroyltriglutamate--homocysteine S-methyltransferase (EC 2.1.1.14). Genes: metE (EGV54_03900, A0A8H9BWM2)
  5-methyltetrahydropteroyltri-L-glutamate + L-homocysteine = tetrahydropteroyltri-L-glutamate + L-methionine [RHEA:21196]
